Biotin biosynthesis in Tripterygium wilfordii

Class: Cofactor biosynthesis. Proteins placed by automatic annotation (unreviewed entries).

Other members. Genes: HS088_TW06G01140 (A0A7J7DKX1)
